Organism: Brachypodium distachyon
Source: BrachypodiumCyc table of 20230103 (computationally predicted pathway/genome database)

Steps:
1. all holo-acyl carrier proteins + H2O => 4'-phosphopantetheine + all apo-acyl carrier proteins + H+ (EC 3.1.4.14)
   no enzyme is linked to this step in the database
   follows step 2
2. all apo-acyl carrier proteins + coenzyme A => adenosine 3',5'-bisphosphate + all holo-acyl carrier proteins + H+ (EC 2.7.8.7)
   enzyme: holo-[acyl-carrier-protein] synthase, encoded by Bradi1g58317, Bradi2g14126, Bradi3g18840, Bradi4g26330, Bradi5g13737

Genes (5): Bradi1g58317, Bradi2g14126, Bradi3g18840, Bradi4g26330, Bradi5g13737

Pathway name: acyl carrier protein metabolism

Identifier: PWY-6012
Synonyms: [acp] metabolism; ACP metabolism
Pathway class: Protein Modification
Evidence in the reference record: experimental

Summary (from the reference record of this pathway):
All polyketide synthases, fatty-acid synthases and non-ribosomal peptide synthases require post-translational modification of their constituent acyl-carrier-protein (ACP) domains to become catalytically active. The inactive apo-proteins are converted into their active holo-forms by transfer of the 4'-phosphopantetheine moiety of coenzyme A to the side chain hydroxy group of a conserved serine residue in each ACP domain. The human 4'-phosphopantetheinyl transferase enzyme can activate both the ACP domain of the human cytosolic multifunctional fatty acid synthase and that associated with human mitochondria as well as peptidyl-carrier and acyl-carrier proteins from prokaryotes [PMID 12815048]. In yeast, on the other hand, three different enzymes catalyze the activation of different ACP proteins. Removal of the 4-phosphopantetheinyl moiety from holo-ACP is carried out by EC 3.1.4.14, acyl carrier protein phosphodiesterase. The enzyme from E. coli has been characterized, and found not to be essential for growth. Its physiological role of is unknown [PMID 16107329].
